A KEGG organism pathway
Organism: Chryseobacterium daecheongense (Prokaryotes > Bacteria > Bacteroidota > Chryseobacterium)
Projected from a reference pathway through KEGG orthologs, so not all of it need apply to this organism.

Reactions
Malonyl-CoA + Acyl-carrier protein => Malonyl-[acyl-carrier protein]. Malonyl-CoA + Acyl-carrier protein <=> CoA + Malonyl-[acyl-carrier protein] (R01626, EC 2.3.1.39). Catalysed by [acyl-carrier-protein] S-malonyltransferase: fabD (MUU74_03475).

Other genes on the map
MUU74_06480: phosphopantetheine-binding protein [K02078]
MUU74_06545: phosphopantetheine-binding protein [K02078]
MUU74_07475: acyl carrier protein [K02078]
MUU74_11045: phosphopantetheine-binding protein [K02078]
MUU74_14505: acyl-ACP desaturase [K03921; EC 1.14.19.2, 1.14.19.11, 1.14.19.26]

The pathway described above: Mycolic acid biosynthesis - Chryseobacterium daecheongense
KEGG pathway cdae00074
Class: Metabolism > Lipid metabolism

Mycolic acids are alpha-alkyl, beta-hydroxy long-chain fatty acids, which are essential components of the cell walls of mycobacteria and related bacteria such as Nocardia and Rhodococcus. The structures of mycolic acids are composed of a meromycolic chain and an alpha-branch. Functional groups and carbon chain lengths vary depending on the genus, species and strain levels of bacteria. Corynebacteria also synthesize mycolic acids, called corynomycolic acids, which are shorter and less modified than mycobacterial mycolic acids. In mycobacteria, the biosynthetic pathway starts with de novo synthesis and elongation of fatty acids by FAS I and FAS II, respectively. FAS II products undergo further elongation, desaturation and modification to produce meromycolic acids, while carboxylation of very-long-chain acyl-CoA further elongated by FAS I yields carboxyacyl-CoA (alpha-branch). Mycolic beta-ketoester formed by condensation of the activated meromycolic chain and the carboxylated acyl chain, upon reduction, leads to the mature mycolate, TMM (trehalose monomycolate). Mycolyltransferase (Ag85) then catalyzes the transfer of a mycolate from TMM to the cell wall arabinogalactan and to other TMMs to form mAGP and TDM (trehalose dimycolate), respectively.
